# Penicillin and cephalosporin biosynthesis - Falsirhodobacter algicola
KEGG pathway fap00311
Organism: Falsirhodobacter algicola (Prokaryotes > Bacteria > Alphaproteobacteria > Falsirhodobacter)
Projected from a reference pathway through KEGG orthologs, so not all of it need apply to this organism.
Only part of this genome's gene assignments is listed here.
Class: Metabolism > Biosynthesis of other secondary metabolites

Reactions
- Penicillin => 6-Aminopenicillanate. Penicillin + H2O <=> Carboxylate + 6-Aminopenicillanate (R02170, EC 3.5.1.11). Catalysed by penicillin G amidase: GR316_03815.
